Organism: Triticum aestivum
Source: MapMan bin assignment (PLAZA 5.0)

Enoyl-CoA hydratase (3):
LOC123062071, LOC123070795, LOC123079184

Hydroxyacyl-CoA dehydrogenase (3):
TraesCS3D03G0874200, LOC123062894, LOC123071751

3-ketoacyl-CoA thiolase (5):
LOC123128998, LOC123139876, LOC123180962, LOC123119649, LOC123044742

Acetyl-CoA carboxylase (8):
LOC543414, LOC543362, LOC123123614, LOC542886, LOC542885, LOC123087803, LOC123187246, LOC123043421

MapMan bin: Secondary metabolism > phenolics > flavonoid biosynthesis > polyketide/acetate pathway
Identifier: 9.2.2.1
Parent bin: Secondary metabolism > phenolics > flavonoid biosynthesis
Child terms with annotated genes: Secondary metabolism > phenolics > flavonoid biosynthesis > polyketide/acetate pathway > enoyl-CoA hydratase (ECH) (3); Secondary metabolism > phenolics > flavonoid biosynthesis > polyketide/acetate pathway > hydroxyacyl-CoA dehydrogenase (HCD) (3); Secondary metabolism > phenolics > flavonoid biosynthesis > polyketide/acetate pathway > 3-ketoacyl-CoA thiolase (KAT) (5); Secondary metabolism > phenolics > flavonoid biosynthesis > polyketide/acetate pathway > acetyl-CoA carboxylase (ACC) (8)
